MapMan bin: Protein homeostasis > protein quality control > smallHsp holdase chaperone activities
Species: Cucumis sativus L.
Database: MapMan bin assignment (PLAZA 5.0)
Identifier: 19.1.8
Parent bin: Protein homeostasis > protein quality control
Child terms with annotated genes: Protein homeostasis > protein quality control > smallHsp holdase chaperone activities > class-C-I protein (9); Protein homeostasis > protein quality control > smallHsp holdase chaperone activities > class-P protein (1); Protein homeostasis > protein quality control > smallHsp holdase chaperone activities > class-ER protein (3); Protein homeostasis > protein quality control > smallHsp holdase chaperone activities > class-C-II protein (1); Protein homeostasis > protein quality control > smallHsp holdase chaperone activities > class-C-IV protein (1); Protein homeostasis > protein quality control > smallHsp holdase chaperone activities > class-C-V protein (1); Protein homeostasis > protein quality control > smallHsp holdase chaperone activities > class-C-VI protein (1); Protein homeostasis > protein quality control > smallHsp holdase chaperone activities > class-M-I protein (2); Protein homeostasis > protein quality control > smallHsp holdase chaperone activities > class-M-II protein (1)

Protein homeostasis > protein quality control > smallHsp holdase chaperone activities > class-C-I protein (9):
CsaV3_5G008760 CsaV3_4G025700 CsaV3_6G001540 CsaV3_1G035820 CsaV3_5G008780 CsaV3_5G008680 CsaV3_5G008750 CsaV3_5G008690 CsaV3_5G008700

Protein homeostasis > protein quality control > smallHsp holdase chaperone activities > class-P protein (1):
CsaV3_5G000040

Protein homeostasis > protein quality control > smallHsp holdase chaperone activities > class-ER protein (3):
CsaV3_7G008210 CsaV3_3G006720 CsaV3_5G039380

Protein homeostasis > protein quality control > smallHsp holdase chaperone activities > class-C-II protein (1):
CsaV3_4G035900

Protein homeostasis > protein quality control > smallHsp holdase chaperone activities > class-C-IV protein (1):
- CsaV3_1G035810

Protein homeostasis > protein quality control > smallHsp holdase chaperone activities > class-C-V protein (1):
CsaV3_1G010860

Protein homeostasis > protein quality control > smallHsp holdase chaperone activities > class-C-VI protein (1):
CsaV3_3G005420

Protein homeostasis > protein quality control > smallHsp holdase chaperone activities > class-M-I protein (2):
CsaV3_3G002780 CsaV3_3G002770

Protein homeostasis > protein quality control > smallHsp holdase chaperone activities > class-M-II protein (1):
CsaV3_4G001560
